3-deoxy-D-manno-octulosonate biosynthesis in Acinetobacter indicus CIP 110367

Class: Carbohydrate biosynthesis. Proteins placed by automatic annotation (unreviewed entries).

Sub-pathway: 3-deoxy-D-manno-octulosonate from D-ribulose 5-phosphate
Step 2 of 3: 3-deoxy-8-phosphooctulonate synthase (EC 2.5.1.55). Genes: kdsA (P253_00992, V2VL70)
  D-arabinose 5-phosphate + phosphoenolpyruvate + H2O = 3-deoxy-alpha-D-manno-2-octulosonate-8-phosphate + phosphate [RHEA:14053]
